Organism: Oryza longistaminata
Source: PlantRegMap
Method: promoter motif matches that lie in conserved elements or pass the FunTFBS conservation filter

Targets with a functional binding site (FunTFBS) (8):
KN538683.1_FG163, KN538751.1_FG050, KN538762.1_FG050, KN538782.1_FG006, KN539382.1_FG001, KN539553.1_FG010, KN540200.1_FG004, KN542873.1_FG001

Targets with a motif in a conserved element (26):
KN539719.1_FG006, KN541173.1_FG002, KN540178.1_FG005, KN538690.1_FG010, KN538737.1_FG053, KN542745.1_FG001, KN541532.1_FG003, KN540112.1_FG004, KN538797.1_FG017, KN538955.1_FG017, KN538682.1_FG060, KN539815.1_FG001, KN538727.1_FG045, KN540553.1_FG003, KN539483.1_FG008, KN540299.1_FG001, KN538924.1_FG006, KN538719.1_FG037, KN538723.1_FG003, KN538695.1_FG003, KN539005.1_FG007, KN538725.1_FG020, KN539359.1_FG002, KN539005.1_FG014, KN538695.1_FG091,
KN538773.1_FG014

Regulon: KN539685.1_FG007 targets
